Pathway: African trypanosomiasis - Tupaia chinensis (Chinese tree shrew)
KEGG pathway tup05143
Organism: Tupaia chinensis (Chinese tree shrew) (Eukaryotes > Animals > Mammals > Scandentia)
Derived from the reference map by orthology, which does not show that the pathway is active here.
Class: Human Diseases > Infectious disease: parasitic

Interactions and regulation (reference wiring, genes placed by orthology):
- TNF induces expression of VCAM1 and ICAM1.
- FASLG activates FAS by binding.
- TLR9 activates MYD88.
- THOP1 inhibits KNG1.
- IFNG induces expression of ICAM1 and IDO2/IDO1.
- F2RL1 activates GNAQ.
- GNAQ indirectly activates PLCB3 group (PLCB3, PLCB4, PLCB1, PLCB2).
- PLCB3 group indirectly activates PRKCA/PRKCB/PRKCG via Calcium cation.

Genes:
- IDO2 (102485305): indoleamine 2,3-dioxygenase 2 [K00463; EC 1.13.11.52]
- IDO1 (102494474): indoleamine 2,3-dioxygenase 1 [K00463; EC 1.13.11.52]
- THOP1 (102500342): thimet oligopeptidase 1 [K01392; EC 3.4.24.15]
- PRKCA (102495954): protein kinase C alpha [K02677; EC 2.7.11.13]
- TNF (102497973): tumor necrosis factor [K03156]
- KNG1 (102501029): kininogen 1 [K03898]
- F2RL1 (102485462): coagulation factor II (thrombin) receptor-like 1 [K04234]
- FASLG (102502878): Fas ligand [K04389]
- FAS (102476587): Fas cell surface death receptor [K04390]
- IL1B (102475138): interleukin 1 beta [K04519]
- GNAQ (102468263): G protein subunit alpha q [K04634]
- IFNG (102470542): interferon gamma [K04687]
- MYD88 (102499350): myeloid differentiation primary response 88 [K04729]
- 102490996: interleukin 6 [K05405]
- IL6 (102496137): interleukin-6 [K05405]
- 106733357: interleukin 6 [K05405]
- 106733358: interleukin 6 [K05405]
- 106733575: interleukin 6 [K05405]
- 106733746: interleukin 6 [K05405]
- 106734037: interleukin 6 [K05405]
- 106734038: interleukin 6 [K05405]
- 106734039: interleukin 6 [K05405]
- IL12A (102493627): interleukin 12A [K05406]
- IL12B (102499876): interleukin 12B [K05425]
- IL10 (102484682): interleukin 10 [K05443]
- IL18 (102488248): interleukin 18 [K05482]
- PLCB3 (102472532): phospholipase C beta 3 [K05858; EC 3.1.4.11]
- PLCB4 (102476196): phospholipase C beta 4 [K05858; EC 3.1.4.11]
- PLCB1 (102477438): phospholipase C beta 1 [K05858; EC 3.1.4.11]
- PLCB2 (102492903): phospholipase C beta 2 [K05858; EC 3.1.4.11]
- ICAM1 (102497624): intercellular adhesion molecule 1 [K06490]
- VCAM1 (102492852): vascular cell adhesion molecule 1 [K06527]
- 102473679: uncharacterized LOC102473679 [K06856]
- 102498935: uncharacterized LOC102498935 [K06856]
- 106733485: uncharacterized LOC106733485 [K06856]
- APOA1 (102500158): apolipoprotein A1 [K08757]
- TLR9 (102500591): toll like receptor 9 [K10161]
- NPPA (102476150): natriuretic peptide A [K12334]
- 102471209: hemoglobin subunit alpha [K13822]
- HBB (102468891): hemoglobin subunit beta [K13823]
- PRKCB (102469271): protein kinase C beta [K19662; EC 2.7.11.13]
- PRKCG (102497204): protein kinase C gamma [K19663; EC 2.7.11.13]
